Streptomycin biosynthesis - Mycobacteroides saopaulense
KEGG pathway msao00521
Organism: Mycobacteroides saopaulense (Prokaryotes > Bacteria > Actinomycetota > Mycobacteroides)
The steps and any description are KEGG's general ones. This genome's genes are matched to them by orthology.
Class: Metabolism > Biosynthesis of other secondary metabolites

dTDP-L-Rha biosynthesis, Glc-1P => dTDP-L-Rha (module M00793, complete in this genome)
1) D-Glucose 1-phosphate => dTDP-glucose. dTTP + D-Glucose 1-phosphate <=> Diphosphate + dTDP-glucose (R02328, EC 2.7.7.24). Catalysed by glucose-1-phosphate thymidylyltransferase: MYCSP_19215.
2) dTDP-glucose => dTDP-4-oxo-6-deoxy-D-glucose. dTDP-glucose <=> dTDP-4-oxo-6-deoxy-D-glucose + H2O (R06513, EC 4.2.1.46). Catalysed by dTDP-glucose 4,6-dehydratase: MYCSP_17445.
3) dTDP-4-oxo-6-deoxy-D-glucose <=> dTDP-4-dehydro-beta-L-rhamnose (R06514, EC 5.1.3.13). Catalysed by dTDP-4-dehydrorhamnose 3,5-epimerase: MYCSP_11620, MYCSP_17450.
4) dTDP-4-dehydro-beta-L-rhamnose => dTDP-L-rhamnose. dTDP-L-rhamnose + NADP+ <=> dTDP-4-dehydro-beta-L-rhamnose + NADPH + H+ (R02777, EC 1.1.1.133). Catalysed by dTDP-4-dehydrorhamnose reductase: MYCSP_16625.

Further reactions
  D-Glucose 1-phosphate <=> D-Glucose 6-phosphate (R08639, EC 5.4.2.2). Catalysed by phosphoglucomutase: MYCSP_15880.
  D-Glucose 6-phosphate <=> 1D-myo-Inositol 3-phosphate (R07324, EC 5.5.1.4). Catalysed by myo-inositol-1-phosphate synthase: MYCSP_22435.
  1D-myo-Inositol 3-phosphate => myo-Inositol. 1D-myo-Inositol 3-phosphate + H2O <=> myo-Inositol + Orthophosphate (R01187, EC 3.1.3.25). Catalysed by myo-inositol-1(or 4)-monophosphatase: MYCSP_13580, MYCSP_11805.

Modules complete in this genome
  dTDP-L-Rha biosynthesis, Glc-1P => dTDP-L-Rha (M00793)
